Carotenoid biosynthesis - Candidatus Reidiella endopervernicosa
KEGG pathway rev00906
Organism: Candidatus Reidiella endopervernicosa (Prokaryotes > Bacteria > other Gammaproteobacteria > Reidiella)
The steps and any description are KEGG's general ones. This genome's genes are matched to them by orthology.
Class: Metabolism > Metabolism of terpenoids and polyketides

Reactions
Geranylgeranyl diphosphate => Prephytoene diphosphate. 2 Geranylgeranyl diphosphate <=> Diphosphate + Prephytoene diphosphate (R02065, EC 2.5.1.32). Catalysed by 15-cis-phytoene synthase: hpnD (HUE57_10325).
Prephytoene diphosphate => 15-cis-Phytoene. Prephytoene diphosphate <=> Diphosphate + 15-cis-Phytoene (R04218, EC 2.5.1.32). Catalysed by 15-cis-phytoene synthase: hpnD.
Prephytoene diphosphate => 15-cis-Phytoene. Prephytoene diphosphate <=> all-trans-Phytoene + Diphosphate (R07270, EC 2.5.1.32). Catalysed by 15-cis-phytoene synthase: hpnD.
